# Virion - Hepatitis viruses - Vigna umbellata (ricebean)
KEGG pathway vum03272
Organism: Vigna umbellata (ricebean) (Eukaryotes > Plants > Eudicots > Pea family)
Derived from the reference map by orthology, which does not show that the pathway is active here.
Only part of this genome's gene assignments is listed here.
Class: Genetic Information Processing > Information processing in viruses

Genes:
  124846355: dipeptidyl aminopeptidase 4 [K01278; EC 3.4.14.5]
  124837717: ESCRT-I complex subunit TSG101 [K12183]
  124826029: programmed cell death 6-interacting protein [K12200]
  LOC124845767 (124845767): charged multivesicular body protein 7 [K15053]
